One subsystem of EMBL GEMs Skermania piniformis NBRC 15059, a genome-scale metabolic model of Skermania piniformis NBRC 15059: 16 reactions and 13 genes.
The model file names no subsystems; reactions are grouped by the subsystem or pathway that their identifiers have in BiGG, VMH, KEGG or MetaCyc, so a group may be only a fragment of its pathway.

reaction | equation | compartment | EC | gene rule | PMID
Glycolaldehyde dehydrogenase | Glycolaldehyde + H2O + NAD+ -> Glycolate + 2 H+ + NADH | cytosol | 1.2.1.21 | WP_066471592.1 or WP_066474478.1 or WP_083529917.1 | -
2-amino-4-hydroxy-6-hydroxymethyldihydropteridine diphosphokinase | ATP + 2 Amino 4 hydroxy 6 hydroxymethyl 7 8 dihydropteridine -> AMP + H+ + 2 Amino 4 hydroxy 6 hydroxymethyl 7 8 dihydropteridine diphosphate | cytosol | - | WP_066469502.1 | -
Dihydropteroate synthase | 4-Aminobenzoate + 2 Amino 4 hydroxy 6 hydroxymethyl 7 8 dihydropteridine diphosphate -> Dihydropteroate + Diphosphate | cytosol | 2.5.1.15 | WP_066469644.1 or WP_083530104.1 | -
Dihydrofolate reductase | 7,8-Dihydrofolate + NADP+ <-> NADPH + Folate | cytosol | - | - | -
Folate reductase | NADPH + Folate -> 7,8-Dihydrofolate + NADP+ | cytosol | 1.5.1.3 | WP_066472820.1 | -
Aminomethyltransferase | 5-Formyltetrahydrofolate + H+ -> H2O + 5,10-Methenyltetrahydrofolate | cytosol | 2.1.2.10 | WP_066468872.1 | -
Methenyltetrahydrofolate cyclohydrolase | H2O + 5,10-Methenyltetrahydrofolate <-> 10-Formyltetrahydrofolate + H+ | cytosol | 3.5.4.9 | WP_066472693.1 | -
Formyltetrahydrofolate deformylase | 10-Formyltetrahydrofolate + H2O -> Formate + H+ + 5,6,7,8-Tetrahydrofolate | cytosol | 3.5.1.10 | WP_066466821.1 | -
Glycine Cleavage System | Glycine + NAD+ + 5,6,7,8-Tetrahydrofolate -> CO2 + 5,10-Methylenetetrahydrofolate + NADH + Ammonium | cytosol | 2.1.2.10 | WP_066473861.1 | -
Methylenetetrahydrofolate dehydrogenase (NADP) | 5,10-Methylenetetrahydrofolate + NADP+ <-> 5,10-Methenyltetrahydrofolate + NADPH | cytosol | 1.5.1.5 | WP_066472693.1 | -
Tetrahydrofolate aminomethyltransferase | H2O + 5,10-Methenyltetrahydrofolate -> 5-Formyltetrahydrofolate + H+ | cytosol | 2.1.2.10 | - | -
5 formethyltetrahydrofolate cyclo ligase | 5-Formyltetrahydrofolate + ATP -> ADP + 5,10-Methenyltetrahydrofolate + Phosphate | cytosol | 6.3.3.2 | WP_066471403.1 | -
Methylenetetrahydrofolate dehydrogenase  NAD | 5,10-Methylenetetrahydrofolate + NAD+ -> 5,10-Methenyltetrahydrofolate + NADH | cytosol | 1.5.1.15 | WP_066472693.1 | -
5,10-methylenetetrahydrofolate reductase (NADH) | 2 H+ + 5,10-Methylenetetrahydrofolate + NADH -> 5-Methyltetrahydrofolate + NAD+ | cytosol | 1.5.1.20 | WP_066473270.1 | -
5,10-methylenetetrahydrofolate reductase (NADH) | H+ + 5,10-Methylenetetrahydrofolate + NADH -> 5-Methyltetrahydrofolate + NAD+ | cytosol | 1.5.1.20 | WP_066473270.1 | -
5 10 methylenetetrahydrofolatereductase  NADPH | 2 H+ + 5,10-Methylenetetrahydrofolate + NADPH -> 5-Methyltetrahydrofolate + NADP+ | cytosol | 1.5.1.20 | WP_066473270.1 | -

Subsystem: Folate Metabolism